# RNA processing > ribonuclease activities > RNA-dependent RNase P complex > component POP1

Organism: Chara braunii
Source: MapMan bin assignment (PLAZA 5.0)

Genes assigned to this bin (3):
- CBR_g17052
- CBR_g22385
- CBR_g41368

Identifier: 16.6.3.1
Parent bin: RNA processing > ribonuclease activities > RNA-dependent RNase P complex
